Organism: Thauera aminoaromatica. Proteins placed by automatic annotation (unreviewed entries).

Sub-pathway: L-homoserine from L-aspartate
Step 1 of 3: aspartate kinase (EC 2.7.2.4). Genes: Tmz1t_1832 (C4ZM70)
  L-aspartate + ATP = 4-phospho-L-aspartate + ADP [RHEA:23776]
Step 2 of 3: aspartate-semialdehyde dehydrogenase (EC 1.2.1.11). Genes: asd (Tmz1t_3067, C4KB89)
  L-aspartate 4-semialdehyde + phosphate + NADP(+) = 4-phospho-L-aspartate + NADPH + H(+) [RHEA:24284]

Sub-pathway: O-succinyl-L-homoserine from L-homoserine
Step 1 of 1: homoserine O-succinyltransferase (EC 2.3.1.46). Genes: metXS (Tmz1t_4066, C4K9D2)
  L-homoserine + succinyl-CoA = O-succinyl-L-homoserine + CoA [RHEA:22008]

Sub-pathway: L-homocysteine from O-succinyl-L-homoserine
Step 1 of 1. Genes: metZ (Tmz1t_3055, C4KB77)
  O-succinyl-L-homoserine + hydrogen sulfide = L-homocysteine + succinate [RHEA:27826]

Sub-pathway: L-methionine from L-homocysteine (MetH route)
Step 1 of 1: methionine synthase (EC 2.1.1.13). Genes: Tmz1t_0606 (C4ZMW7)
  (6S)-5-methyl-5,6,7,8-tetrahydrofolate + L-homocysteine = (6S)-5,6,7,8-tetrahydrofolate + L-methionine [RHEA:11172]

Not placed at a step:
Other members. Genes: Tmz1t_2578 (C4K9V4)

Pathway: L-methionine biosynthesis via de novo pathway (amino-acid biosynthesis) in Thauera aminoaromatica.
